# Vesicle trafficking > Golgi-ER retrograde trafficking > vesicle tethering > COG tethering complex > component COG7

Organism: Amborella trichopoda
Source: MapMan bin assignment (PLAZA 5.0)

Genes assigned to this bin (1):
- ATR0317G078

Identifier: 22.2.3.1.7
Parent bin: Vesicle trafficking > Golgi-ER retrograde trafficking > vesicle tethering > COG tethering complex
